1,4-dihydroxy-2-naphthoate biosynthesis in Tenacibaculum soleae

Class: Quinol/quinone metabolism. Proteins placed by automatic annotation (unreviewed entries).

Sub-pathway: 1,4-dihydroxy-2-naphthoate from chorismate
Step 2 of 7: 2-succinyl-5-enolpyruvyl-6-hydroxy-3-cyclohexene-1-carboxylic-acid synthase (EC 2.2.1.9). Genes: menD (BA195_08340, A0A1B9XZD3)
  isochorismate + 2-oxoglutarate + H(+) = 5-enolpyruvoyl-6-hydroxy-2-succinyl-cyclohex-3-ene-1-carboxylate + CO2 [RHEA:25593]
Step 6 of 7: 1,4-dihydroxy-2-naphthoyl-CoA synthase (EC 4.1.3.36). Genes: menB (BA195_08325, A0A1B9XZK9)
  2-succinylbenzoyl-CoA + H(+) = 1,4-dihydroxy-2-naphthoyl-CoA + H2O [RHEA:26562]
